Thiamine diphosphate biosynthesis in Knoellia sinensis KCTC 19936

Class: Cofactor biosynthesis. Proteins placed by automatic annotation (unreviewed entries).

Sub-pathway: 4-amino-2-methyl-5-diphosphomethylpyrimidine from 5-amino-1-(5-phospho-D-ribosyl)imidazole
Step 2 of 3: hydroxymethylpyrimidine kinase (EC 2.7.1.49); phosphooxymethylpyrimidine kinase (EC 2.7.4.7). Genes: N802_02905 (A0A0A0J7P8)
  4-amino-5-hydroxymethyl-2-methylpyrimidine + ATP = 4-amino-2-methyl-5-(phosphooxymethyl)pyrimidine + ADP + H(+) [RHEA:23096]
  4-amino-2-methyl-5-(phosphooxymethyl)pyrimidine + ATP = 4-amino-2-methyl-5-(diphosphooxymethyl)pyrimidine + ADP [RHEA:19893]

Sub-pathway: 4-methyl-5-(2-phosphoethyl)-thiazole from 5-(2-hydroxyethyl)-4-methylthiazole
Step 1 of 1: hydroxyethylthiazole kinase (EC 2.7.1.50). Genes: thiM (N802_02890, A0A0A0J390)
  5-(2-hydroxyethyl)-4-methylthiazole + ATP = 4-methyl-5-(2-phosphooxyethyl)-thiazole + ADP + H(+) [RHEA:24212]

Sub-pathway: thiamine phosphate from 4-amino-2-methyl-5-diphosphomethylpyrimidine and 4-methyl-5-(2-phosphoethyl)-thiazole
Step 1 of 1: thiamine phosphate synthase (EC 2.5.1.3). Genes: thiE (N802_02885, A0A0A0J6E6)
  2-(2-carboxy-4-methylthiazol-5-yl)ethyl phosphate + 4-amino-2-methyl-5-(diphosphooxymethyl)pyrimidine + 2 H(+) = thiamine phosphate + CO2 + diphosphate [RHEA:47848]
  4-methyl-5-(2-phosphooxyethyl)-thiazole + 4-amino-2-methyl-5-(diphosphooxymethyl)pyrimidine + H(+) = thiamine phosphate + diphosphate [RHEA:22328]
  2-[(2R,5Z)-2-carboxy-4-methylthiazol-5(2H)-ylidene]ethyl phosphate + 4-amino-2-methyl-5-(diphosphooxymethyl)pyrimidine + 2 H(+) = thiamine phosphate + CO2 + diphosphate [RHEA:47844]

Sub-pathway: thiamine diphosphate from thiamine phosphate
Step 1 of 1: thiamine-phosphate kinase (EC 2.7.4.16). Genes: thiL (N802_18910, A0A0A0J383)
  thiamine phosphate + ATP = thiamine diphosphate + ADP [RHEA:15913]

Not placed at a step:
Member: phosphomethylpyrimidine synthase (EC 4.1.99.17). Genes: thiC (N802_02900, A0A0A0J2M9)
  5-amino-1-(5-phospho-beta-D-ribosyl)imidazole + S-adenosyl-L-methionine = 4-amino-2-methyl-5-(phosphooxymethyl)pyrimidine + CO + 5'-deoxyadenosine + formate + L-methionine + 3 H(+) [RHEA:24840]
